L-proline degradation into L-glutamate in Neolentinus lepideus HHB14362 ss-1

Class: Amino-acid degradation. Proteins placed by automatic annotation (unreviewed entries).

Sub-pathway: L-glutamate from L-proline
Step 2 of 2: L-glutamate gamma-semialdehyde dehydrogenase (EC 1.2.1.88). Genes: NEOLEDRAFT_1153968 (A0A165VCL4)
  L-glutamate 5-semialdehyde + NAD(+) + H2O = L-glutamate + NADH + 2 H(+) [RHEA:30235]
